KBase model GCF_000008645.1: Riboflavin metabolism
Organism: Methanothermobacter thermautotrophicus str. Delta H
9 reactions and 4 genes.
The model file names no subsystems; reactions are grouped by the subsystem or pathway that their identifiers have in BiGG, VMH, KEGG or MetaCyc, so a group may be only a fragment of its pathway.

reaction | equation | compartment | EC | gene rule | PMID
D-ribulose 5-phosphate formate-lyase (L-3,4-dihydroxybutan-2-one 4-phosphate-forming) | D-Ribulose5-phosphate → Formate + H+ + 3-4-dihydroxy-2-butanone4-phosphate | cytosol | 4.1.99.12 | ribB | -
5-amino-6-(D-ribitylamino)uracil butanedionetransferase | 4--1-D-Ribitylamino-5-aminouracil + 3-4-dihydroxy-2-butanone4-phosphate ⇌ 2 H2O + Phosphate + H+ + 6-7-Dimethyl-8--1-D-ribityllumazine | cytosol | 2.5.1.78 | ribH | -
6,7-Dimethyl-8-(1-D-ribityl)lumazine:6,7-dimethyl-8-(1-D-ribityl)lumazine 2,3-butanediyltransferase | H+ + 2 6-7-Dimethyl-8--1-D-ribityllumazine → Riboflavin + 4--1-D-Ribitylamino-5-aminouracil | cytosol | 2.5.1.9 | ribC | -
ATP:riboflavin 5'-phosphotransferase | ATP + Riboflavin → ADP + FMN + H+ | cytosol | 2.7.1.26 | - | -
FAD nucleotidohydrolase | AMP + FMN + 2 H+ → H2O + FAD | cytosol | 3.6.1.18, 3.6.1.9 | - | -
5-amino-6-(5-phosphoribitylamino)uracil:NADP+ 1'-oxidoreductase | NADP + 5-Amino-6--5-phosphoribitylaminouracil ⇌ NADPH + H+ + 5-Amino-6--5-phosphoribosylaminouracil | cytosol | 1.1.1.193 | MTH_RS01070 | -
pyrimidine phosphatase | H2O + 5-Amino-6--5-phosphoribitylaminouracil → Phosphate + 4--1-D-Ribitylamino-5-aminouracil | cytosol | 3.1.3.-, 3.1.3.104 | - | -
GTP 7,8-8,9-dihydrolase (diphosphate-forming) | 3 H2O + GTP → PPi + Formate + 3 H+ + 2,5-Diamino-6-(5'-phosphoribosylamino)-4-pyrimidineone | cytosol | 3.5.4.25 | - | -
2,5-Diamino-6-hydroxy-4-(5-phosphoribosylamino)-pyrimidine 2-aminohydrolase | H2O + H+ + 2,5-Diamino-6-(5'-phosphoribosylamino)-4-pyrimidineone → NH3 + 5-Amino-6--5-phosphoribosylaminouracil | cytosol | 3.5.4.26 | MTH_RS01070 | -

Genes: ribB, ribH, ribC, MTH_RS01070